Organism: Pan troglodytes

Receptors in cell-cell communication lists:
1. IL17RA: listed by ConnectomeDB2025; inferred from the human pair; PMID 21993848
2. IL17RE: listed by ConnectomeDB2025; inferred from the human pair; PMID 21993848

Ligand: IL17C